# Cell division > cell cycle organisation > cell cycle control > CYCLIN-dependent protein kinase complex > catalytic component CDKB

Organism: Zea mays
Source: MapMan bin assignment (MapMan store resource 537)

Genes assigned to this bin (3):
- LOC100273633 (uncharacterized LOC100273633)
- LOC100279288 (putative cyclin-dependent protein kinase family protein)
- LOC103640179 (cyclin-dependent kinase B2-1)

Identifier: 13.2.1.2.2
Parent bin: Cell division > cell cycle organisation > cell cycle control > CYCLIN-dependent protein kinase complex
